Sphingolipid metabolism in Ladona fulva

Class: Lipid metabolism. Proteins placed by automatic annotation (unreviewed entries).

Member. Genes: J437_LFUL007538 (A0A8K0P035)
  sphinganine + octadecanoyl-CoA = N-(octadecanoyl)-sphinganine + CoA + H(+) [RHEA:36547]
Other members. Genes: J437_LFUL014857 (A0A8K0KIR1)
